Organism: Drosophila melanogaster

Ligands in cell-cell communication lists:
1. BomS1 (Bomanin Short 1): listed by FlyPhoneDB2; other; low rank; prediction
2. BomS2 (Bomanin Short 2): listed by FlyPhoneDB2; other; low rank; prediction
3. BomS3 (Bomanin Short 3): listed by FlyPhoneDB2; other; low rank; prediction
4. BomS5 (Bomanin Short 5): listed by FlyPhoneDB2; other; low rank; prediction
5. BomS6 (Bomanin Short 6): listed by FlyPhoneDB2; other; low rank; prediction
6. CG12056 (Neuferricin homolog): listed by FlyPhoneDB2; other; low rank; prediction
7. Delta (Neurogenic locus protein delta): listed by FlyPhoneDB2; other; low rank; prediction
8. ana (Protein anachronism): listed by FlyPhoneDB2; other; low rank; prediction

Receptor: Nepl20